# Protein modification > phosphorylation > CK protein kinase superfamily > protein kinase (MLK)

Organism: Medicago truncatula
Source: MapMan bin assignment (PLAZA 5.0)

Genes assigned to this bin (6):
Medtr7g006030 Medtr8g014050 Medtr7g085540 Medtr1g007150 Medtr1g116210 Medtr3g110240

Identifier: 18.4.4.2
Parent bin: Protein modification > phosphorylation > CK protein kinase superfamily
